Phytohormone action > abscisic acid > perception and signalling > receptor activities > cytoplasm-localized receptor complex > receptor component PYL/RCAR
Gossypium hirsutum, MapMan bin assignment (PLAZA 5.0)

Identifier: 11.1.2.1.1.1
Parent bin: Phytohormone action > abscisic acid > perception and signalling > receptor activities > cytoplasm-localized receptor complex

Genes assigned to this bin (42):
Gohir.D09G163400, Gohir.A12G251300, Gohir.D03G171000, Gohir.A11G024800, Gohir.D09G178700, Gohir.D11G024400, Gohir.A05G042900, Gohir.A01G229500, Gohir.D05G303700, Gohir.D12G211000, Gohir.D08G146900, Gohir.A07G022112, Gohir.A08G248500, Gohir.D11G101000, Gohir.A10G036600, Gohir.D11G029200, Gohir.A12G235900, Gohir.D06G167001, Gohir.A10G238000, Gohir.D01G219400, Gohir.A09G183900, Gohir.A05G304632, Gohir.A11G030500, Gohir.A03G001200, Gohir.A05G413400,
Gohir.A12G208400, Gohir.D05G044600, Gohir.D12G252100, Gohir.A08G125800, Gohir.D12G237100, Gohir.D10G075300, Gohir.D04G002700, Gohir.A10G076232, Gohir.D10G037250, Gohir.A09G167500, Gohir.D05G157500, Gohir.A06G161000, Gohir.A11G096300, Gohir.D08G269500, Gohir.D07G022400, Gohir.D10G249900, Gohir.A05G154550
